Organism: Physcomitrium patens
Source: MapMan bin assignment (PLAZA 5.0)

Genes assigned to this bin (2):
- LOC112281531 (AP-1 complex subunit sigma-1)
- LOC112278050 (AP-1 complex subunit sigma-1)

MapMan bin: Vesicle trafficking > post-Golgi trafficking > clathrin coated vesicle (CCV) machinery > AP-1 trans-Golgi network cargo adaptor complex > small subunit sigma (AP1S)
Identifier: 22.3.1.2.4
Parent bin: Vesicle trafficking > post-Golgi trafficking > clathrin coated vesicle (CCV) machinery > AP-1 trans-Golgi network cargo adaptor complex
